Dimethylallyl diphosphate biosynthesis in Eutrema salsugineum

Class: Isoprenoid biosynthesis. Proteins placed by automatic annotation (unreviewed entries).

Sub-pathway: dimethylallyl diphosphate from isopentenyl diphosphate
Step 1 of 1: isopentenyl-diphosphate Delta-isomerase (EC 5.3.3.2). Genes: EUTSA_v10014571mg (V4LP72), EUTSA_v10020933mg (V4NSZ9)
  isopentenyl diphosphate = dimethylallyl diphosphate [RHEA:23284]
